# Protein translocation > mitochondrion > outer mitochondrion membrane TOM translocation system > component Tom40

Organism: Daucus carota
Source: MapMan bin assignment (PLAZA 5.0)

Genes assigned to this bin (1):
- DCAR_018597

Identifier: 23.2.1.6
Parent bin: Protein translocation > mitochondrion > outer mitochondrion membrane TOM translocation system
